# Nicotinate and nicotinamide metabolism - Burkholderia vietnamiensis G4
KEGG pathway bvi00760
Organism: Burkholderia vietnamiensis G4 (Prokaryotes > Bacteria > Betaproteobacteria > Burkholderia)
Projected from a reference pathway through KEGG orthologs, so not all of it need apply to this organism.
Class: Metabolism > Metabolism of cofactors and vitamins

NAD biosynthesis, aspartate => quinolinate => NAD (module M00115, complete in this genome):
Step 1: L-Aspartate => Iminoaspartate. L-Aspartate + Oxygen <=> Iminoaspartate + Hydrogen peroxide (R00481, EC 1.4.3.16). Catalysed by L-aspartate oxidase: Bcep1808_2582.
Step 2: Iminoaspartate => Quinolinate. Quinolinate + 2 H2O + Orthophosphate <=> Iminoaspartate + Glycerone phosphate (R04292, EC 2.5.1.72). Catalysed by quinolinate synthase: Bcep1808_2584.
Step 3: Quinolinate => Nicotinate D-ribonucleotide. Nicotinate D-ribonucleotide + Diphosphate + CO2 <=> Quinolinate + 5-Phospho-alpha-D-ribose 1-diphosphate (R03348, EC 2.4.2.19). Catalysed by nicotinate-nucleotide pyrophosphorylase (carboxylating): Bcep1808_4270, Bcep1808_2583.
Step 4: Nicotinate D-ribonucleotide <=> Deamino-NAD+. ATP + Nicotinate D-ribonucleotide <=> Diphosphate + Deamino-NAD+ (R03005, EC 2.7.7.1, 2.7.7.18). Catalysed by nicotinate-nucleotide adenylyltransferase: Bcep1808_2382; bifunctional NMN adenylyltransferase/nudix hydrolase: Bcep1808_5372.
Step 5: Deamino-NAD+ => NAD+. ATP + Deamino-NAD+ + Ammonia <=> AMP + Diphosphate + NAD+ (R00189, EC 6.3.1.5). Catalysed by NAD+ synthase: Bcep1808_3530. Alternatively: ATP + Deamino-NAD+ + L-Glutamine + H2O <=> AMP + Diphosphate + NAD+ + L-Glutamate (R00257, EC 6.3.5.1). Catalysed by NAD+ synthase (glutamine-hydrolysing): Bcep1808_2500.

Further reactions:
* Nicotinate => 6-Hydroxynicotinate. Nicotinate + H2O + 2 Ferricytochrome <=> 6-Hydroxynicotinate + 2 Ferrocytochrome + 2 H+ (R09473, EC 1.17.2.1). Catalysed by nicotinate dehydrogenase subunit A: Bcep1808_6385; nicotinate dehydrogenase subunit B: Bcep1808_6386.
* Succinate semialdehyde => Succinate. Succinate semialdehyde + NAD+ + H2O <=> Succinate + NADH + H+ (R00713, EC 1.2.1.16). Catalysed by succinate-semialdehyde dehydrogenase / glutarate-semialdehyde dehydrogenase: Bcep1808_6431, Bcep1808_4941, Bcep1808_4963, Bcep1808_3590, Bcep1808_5591.
* Succinate semialdehyde => Succinate. Succinate semialdehyde + NADP+ + H2O <=> Succinate + NADPH + H+ (R00714, EC 1.2.1.16, 1.2.1.79). Catalysed by succinate-semialdehyde dehydrogenase / glutarate-semialdehyde dehydrogenase: Bcep1808_6431, Bcep1808_4941, Bcep1808_4963, Bcep1808_3590, Bcep1808_5591.
* Nicotinate D-ribonucleotide <=> Nicotinate. Nicotinate D-ribonucleotide + Diphosphate + ADP + Orthophosphate <=> Nicotinate + 5-Phospho-alpha-D-ribose 1-diphosphate + ATP + H2O + H+ (R01724, EC 6.3.4.21). Catalysed by nicotinate phosphoribosyltransferase: Bcep1808_1020.
* Nicotinate D-ribonucleotide => Nicotinate D-ribonucleoside. Nicotinate D-ribonucleotide + H2O <=> Nicotinate D-ribonucleoside + Orthophosphate (R03346, EC 3.1.3.5). Catalysed by 5'/3'-nucleotidase: Bcep1808_1750.
* Nicotinamide => Nicotinate. Nicotinamide + H2O <=> Nicotinate + Ammonia (R01268, EC 3.5.1.19). Catalysed by nicotinamidase/pyrazinamidase: Bcep1808_1837.
* Nicotinamide D-ribonucleotide <=> NAD+. ATP + Nicotinamide D-ribonucleotide <=> Diphosphate + NAD+ (R00137, EC 2.7.7.1, 2.7.7.18). Catalysed by nicotinate-nucleotide adenylyltransferase: Bcep1808_2382; bifunctional NMN adenylyltransferase/nudix hydrolase: Bcep1808_5372.
* NAD+ => NADP+. ATP + NAD+ <=> ADP + NADP+ (R00104, EC 2.7.1.23). Catalysed by NAD+ kinase: Bcep1808_0705.
* NAD+ <=> NADP+. NADPH + NAD+ + H+ <=> NADP+ + NADH + H+ (R13176, EC 7.1.1.1). Catalysed by proton-translocating NAD(P)+ transhydrogenase subunit alpha: Bcep1808_5641; proton-translocating NAD(P)+ transhydrogenase subunit beta: Bcep1808_5640.
* Nicotinamide D-ribonucleotide <=> Nicotinamide. Nicotinamide D-ribonucleotide + Diphosphate <=> Nicotinamide + 5-Phospho-alpha-D-ribose 1-diphosphate (R01271, EC 2.4.2.12). Catalysed by nicotinamide phosphoribosyltransferase: Bcep1808_5371.
* Nicotinamide D-ribonucleotide => Nicotinate D-ribonucleotide. Nicotinamide D-ribonucleotide + H2O <=> Nicotinate D-ribonucleotide + Ammonia (R02322, EC 3.5.1.42). Catalysed by nicotinamide-nucleotide amidase: Bcep1808_0602.
* Nicotinamide D-ribonucleotide => Nicotinamide-beta-riboside. Nicotinamide D-ribonucleotide + H2O <=> Nicotinamide-beta-riboside + Orthophosphate (R02323, EC 3.1.3.5). Catalysed by 5'/3'-nucleotidase: Bcep1808_1750.

Modules complete in this genome:
* NAD biosynthesis, aspartate => quinolinate => NAD (M00115)
